L-homocysteine biosynthesis in Rasamsonia emersonii CBS 393.64

Class: Amino-acid biosynthesis. Proteins placed by automatic annotation (unreviewed entries).

Sub-pathway: L-homocysteine from S-adenosyl-L-homocysteine
Step 1 of 1: adenosylhomocysteinase (EC 3.13.2.1). Genes: T310_9507 (A0A0F4YGX8)
  S-adenosyl-L-homocysteine + H2O = L-homocysteine + adenosine [RHEA:21708]
